S-adenosylmethioninamine biosynthesis in Hyphopichia burtonii NRRL Y-1933

Class: Amine and polyamine biosynthesis. Proteins placed by automatic annotation (unreviewed entries).

Other members. Genes: HYPBUDRAFT_150723 (A0A1E4RCD0)
